Central Metabolism in Ahrensia kielensis DSM 5890
Subsystem of EMBL GEMs Ahrensia kielensis DSM 5890, a genome-scale metabolic model of Ahrensia kielensis DSM 5890. It holds 4 reactions and 8 genes.
The model file names no subsystems; reactions are grouped by the subsystem or pathway that their identifiers have in BiGG, VMH, KEGG or MetaCyc, so a group may be only a fragment of its pathway.

1. Glycerol-3-phosphate dehydrogenase (FAD) (G3PD), EC 1.1.99.5
   FAD + Glycerol 3-phosphate -> Dihydroxyacetone phosphate + FADH2  (cytosol)
   Genes: WP_041951492.1

2. Inositol 2-dehydrogenase (INS2D), EC 1.1.1.18
   Myo-Inositol + NAD+ -> H+ + NADH + 2-Inosose  (cytosol)
   Genes: WP_018687406.1 or WP_018687810.1 or WP_018688099.1

3. 3-oxoacid CoA-transferase (Succinyl-CoA: acetoacetate) (OCOAT1), EC 2.8.3.5
   Acetoacetate + Succinyl-CoA -> Acetoacetyl-CoA + Succinate  (cytosol)
   Genes: WP_018688253.1 or WP_018690303.1 or (WP_018688253.1 and WP_018688254.1)

4. Pyruvate,phosphate dikinase. (PPDK), EC 2.7.9.1
   ATP + Phosphate + Pyruvate -> AMP + H+ + Phosphoenolpyruvate + Diphosphate  (cytosol)
   Genes: WP_026317088.1